Organism: Eragrostis curvula
Source: MapMan bin assignment (PLAZA 5.0)

Phosphatidate (37):
EJB05_01367, EJB05_16610, EJB05_07910, EJB05_39795, EJB05_34566, EJB05_04643, EJB05_05530, EJB05_53020, EJB05_20395, EJB05_05517, EJB05_18394, EJB05_26446, EJB05_40049, EJB05_09487, EJB05_23227, EJB05_30888, EJB05_08595, EJB05_16645, EJB05_04654, EJB05_23900, EJB05_00881, EJB05_30907, EJB05_53620, EJB05_16731, EJB05_36255,
EJB05_12174, EJB05_25494, EJB05_24069, EJB05_16549, EJB05_11998, EJB05_25815, EJB05_13410, EJB05_20381, EJB05_06062, EJB05_22708, EJB05_36201, EJB05_08561

Diacylglycerol (15):
EJB05_49674, EJB05_31691, EJB05_36574, EJB05_52027, EJB05_17529, EJB05_17532, EJB05_20478, EJB05_07048, EJB05_19661, EJB05_42552, EJB05_17337, EJB05_20465, EJB05_55689, EJB05_17530, EJB05_41554

Triacylglycerol (9):
EJB05_41287, EJB05_43235, EJB05_44975, EJB05_19758, EJB05_33098, EJB05_34033, EJB05_57526, EJB05_49285, EJB05_19734

Phosphatidylethanolamine (23):
EJB05_19786, EJB05_02030, EJB05_50670, EJB05_35080, EJB05_08349, EJB05_24740, EJB05_42788, EJB05_30843, EJB05_43179, EJB05_42748, PSD2, EJB05_03500, EJB05_29823, EJB05_25460, EJB05_09775, EJB05_40987, EJB05_45787, EJB05_21393, EJB05_06583, EJB05_18873, EJB05_18946, EJB05_50599, EJB05_39822

Phosphatidylcholine (16):
EJB05_24912, EJB05_42604, EJB05_20858, EJB05_31124, EJB05_09366, EJB05_19489, EJB05_24549, EJB05_25460, EJB05_57659, EJB05_17326, EJB05_36682, EJB05_16265, EJB05_17328, EJB05_45787, EJB05_17187, EJB05_20873

Phosphatidylserine (3):
EJB05_31891, EJB05_55873, EJB05_57320

Phosphatidylglycerol (8):
EJB05_07078, EJB05_16675, EJB05_16915, EJB05_23369, EJB05_25379, EJB05_36734, EJB05_42554, EJB05_42573

Cardiolipin (2):
EJB05_42319, EJB05_16700

MapMan bin: Lipid metabolism > glycerolipid biosynthesis
Identifier: 5.2
Parent bin: Lipid metabolism
Child terms with annotated genes: Lipid metabolism > glycerolipid biosynthesis > phosphatidate (37); Lipid metabolism > glycerolipid biosynthesis > diacylglycerol (15); Lipid metabolism > glycerolipid biosynthesis > triacylglycerol (9); Lipid metabolism > glycerolipid biosynthesis > phosphatidylethanolamine (23); Lipid metabolism > glycerolipid biosynthesis > phosphatidylcholine (16); Lipid metabolism > glycerolipid biosynthesis > phosphatidylserine (3); Lipid metabolism > glycerolipid biosynthesis > phosphatidylglycerol (8); Lipid metabolism > glycerolipid biosynthesis > cardiolipin (2)
